Organism: Sulfuricaulis limicola. Proteins placed by automatic annotation (unreviewed entries).

Sub-pathway: spermidine from putrescine
Step 1 of 1: spermidine synthase (EC 2.5.1.16). Genes: speE (SCL_0052, A0A1B4XC73)
  S-adenosyl 3-(methylsulfanyl)propylamine + putrescine = S-methyl-5'-thioadenosine + spermidine + H(+) [RHEA:12721]

Pathway: spermidine biosynthesis (amine and polyamine biosynthesis) in Sulfuricaulis limicola.
